One subsystem of EMBL GEMs Nesiotobacter exalbescens DSM 16456, a genome-scale metabolic model of Nesiotobacter exalbescens DSM 16456: 6 reactions and 8 genes.
The model file names no subsystems; reactions are grouped by the subsystem or pathway that their identifiers have in BiGG, VMH, KEGG or MetaCyc, so a group may be only a fragment of its pathway.

1. Isocitrate lyase, EC 4.1.3.1
   Isocitrate → Glyoxylate + Succinate  (cytosol)
   Genes: WP_028482406.1

2. Malate synthase, EC 2.3.3.9
   Acetyl-CoA + Glyoxylate + H2O → CoA + H+ + L-Malate  (cytosol)
   Genes: WP_028483101.1

3. Malic enzyme (NADP), EC 1.1.1.40
   L-Malate + NADP+ → CO2 + NADPH + Pyruvate  (cytosol)
   Genes: WP_028480412.1 or WP_028482565.1

4. Inorganic diphosphatase, EC 3.6.1.1
   H2O + Diphosphate → H+ + 2 Phosphate  (cytosol)
   Genes: WP_028480990.1 or WP_028481342.1 or WP_081657543.1

5. Inorganic triphosphatase, EC 3.6.1.25
   H2O + Inorganic triphosphate → H+ + Phosphate + Diphosphate  (cytosol)
   Genes: WP_028480990.1 or WP_081657543.1

6. Phosphoenolpyruvate carboxykinase, EC 4.1.1.49
   ATP + Oxaloacetate → ADP + CO2 + Phosphoenolpyruvate  (cytosol)
   Genes: WP_028480604.1

Genes: WP_028482406.1, WP_028483101.1, WP_028480412.1, WP_028482565.1, WP_028480990.1, WP_028481342.1, WP_081657543.1, WP_028480604.1

Subsystem: Anaplerotic Reactions